Organism: Ananas comosus
Source: MapMan bin assignment (PLAZA 5.0)

Genes assigned to this bin (1):
- Aco006781

MapMan bin: Cell cycle organisation > cell cycle control > cyclin-dependent regulation > cyclin activities > cyclin (CYCH)
Identifier: 13.1.1.1.5
Parent bin: Cell cycle organisation > cell cycle control > cyclin-dependent regulation > cyclin activities
